Organism: Klebsormidium nitens. Proteins placed by automatic annotation (unreviewed entries).

Sub-pathway: 5-amino-6-(D-ribitylamino)uracil from GTP
Step 1 of 4: GTP cyclohydrolase II (EC 3.5.4.25). Genes: KFL_002930030 (A0A1Y1ICR4)
  GTP + 4 H2O = 2,5-diamino-6-hydroxy-4-(5-phosphoribosylamino)-pyrimidine + formate + 2 phosphate + 3 H(+) [RHEA:23704]

Sub-pathway: riboflavin from 2-hydroxy-3-oxobutyl phosphate and 5-amino-6-(D-ribitylamino)uracil
Step 1 of 2: 6,7-dimethyl-8-ribityllumazine synthase (EC 2.5.1.78). Genes: KFL_003100080 (A0A1Y1ICH3)
  (2S)-2-hydroxy-3-oxobutyl phosphate + 5-amino-6-(D-ribitylamino)uracil = 6,7-dimethyl-8-(1-D-ribityl)lumazine + phosphate + 2 H2O + H(+) [RHEA:26152]

Not placed at a step:
Other members. Genes: KFL_000720200 (A0A1Y1HVZ2), KFL_001260220 (A0A1Y1HYP2), KFL_001610180 (A0A1Y1I4X6)

Pathway: riboflavin biosynthesis (cofactor biosynthesis) in Klebsormidium nitens.
